# RNA biosynthesis > transcriptional regulation > transcription factor (VOZ)

Organism: Carica papaya
Source: MapMan bin assignment (PLAZA 5.0)

Genes assigned to this bin (2):
- Cpa.g.sc50.3
- Cpa.g.sc7.6

Identifier: 15.5.34
Parent bin: RNA biosynthesis > transcriptional regulation
